Organism: Dictyostelium discoideum

Inferred computationally, by protein orthology, from the curated human pathway; names of forms and residue numbers follow that pathway's proteins.

Steps:

Step 1. RNA Polymerase II Promoter Opening: First Transition
Inputs: pol II closed pre-initiation complex + ATP
Outputs: Pi + ADP + pol II open pre-initiation complex
Takes place in: nucleoplasm
Catalysed by: TFIIH, 3'-5' DNA helicase activity (active unit: ERCC3 (repB)) (EC 5.6.2.4)
Where:
  pol II closed pre-initiation complex = complex of TFIIE, pol II promoter:TFIID:TFIIA:TFIIB:Pol II:TFIIF complex, TFIIH
  TFIIE = complex of GTF2E2, gtf2e1-1
  pol II promoter:TFIID:TFIIA:TFIIB:Pol II:TFIIF complex = complex of RNA Polymerase II (unphosphorylated):TFIIF complex, pol II promoter:TFIID:TFIIA:TFIIB complex
  RNA Polymerase II (unphosphorylated):TFIIF complex = complex of RNA Polymerase II holoenzyme complex (unphosphorylated), TFIIF
  RNA Polymerase II holoenzyme complex (unphosphorylated) = complex of POLR2K, POLR2B, POLR2H, POLR2L, POLR2C, POLR2J, POLR2F, POLR2A, POLR2D, POLR2G, POLR2I (rpb9), POLR2E
  TFIIF = complex of GTF2F2, GTF2F1
  pol II promoter:TFIID:TFIIA:TFIIB complex = complex of TFIIA, GTF2B, pol II promoter:TFIID complex
  TFIIA = complex of GTF2A1(1-274), GTF2A2, GTF2A1(275-376)
  pol II promoter:TFIID complex = complex of DNA containing RNA Polymerase II promoter, TFIID
  TFIID = complex of tbpA, TAF7, Ghost homologue of TAF8, TAF6, TAF1, TAF2, Ghost homologue of TAF10, TAF12, TAF11, Ghost homologue of TAF15, TAF5, TAF4B (DDB_G0279179), Ghost homologue of TAF3, TAF13, TAF4 (DDB_G0279179), TAF9, taf9
  TFIIH = complex of GTF2H1, GTF2H2, GTF2H5, ERCC2 (repD), GTF2H4, CAK, GTF2H3, ERCC3 (repB)
  CAK = complex of CDK7, MNAT1, cycH
  pol II open pre-initiation complex = complex of TFIIA, GTF2B, RNA Polymerase II (unphosphorylated):TFIIF complex, Open DNA -10 to +2 containing RNA Polymerase II promoter, TFIIE, TFIID, TFIIH
Evidence (PubMed): 8156590, 9405375, 10024882, 7151173, 1310361, 8490964, 10723029, 8946909
Follows, from another pathway: Formation of the closed pre-initiation complex
Leads on, in another pathway, to: NTP Binds Active Site of RNA Polymerase II; Fall Back to Closed Pre-initiation Complex

Members (sub-pathways included) (40): DDB_G0279179, TAF12, cdk7, cycH, gtf2a1, gtf2a2, gtf2b, gtf2e1-1, gtf2e2, gtf2f1, gtf2f2, gtf2h1, gtf2h2, gtf2h3, gtf2h4, gtf2h5, mnat1, polr2a, polr2b, polr2c, polr2d, polr2e, polr2f, polr2g, polr2h, polr2j, polr2k, polr2l, repB, repD, rpb9, taf1, taf11, taf13, taf2, taf5, taf6, taf7, taf9, tbpA

Name of the pathway: RNA Polymerase II Transcription Initiation And Promoter Clearance
Reactome R-DDI-76042

Part of: RNA Polymerase II Transcription
Contains the pathways:
- RNA Polymerase II Promoter Escape
- RNA Polymerase II Transcription Initiation

Evidence (PubMed): 22982364